One subsystem of EMBL GEMs Paenibacillus curdlanolyticus YK9, a genome-scale metabolic model of Paenibacillus curdlanolyticus YK9: 11 reactions and 15 genes.
The model file names no subsystems; reactions are grouped by the subsystem or pathway that their identifiers have in BiGG, VMH, KEGG or MetaCyc, so a group may be only a fragment of its pathway.

1. 2-dehydro-3-deoxy-phosphogluconate aldolase, EC 4.1.2.55
   2-Dehydro-3-deoxy-D-gluconate 6-phosphate => Glyceraldehyde 3-phosphate + Pyruvate  (cytosol)
   Genes: WP_006037609.1 or WP_006038747.1

2. Transketolase, EC 2.2.1.1
   Alpha-D-Ribose 5-phosphate + D-Xylulose 5-phosphate <=> Glyceraldehyde 3-phosphate + Sedoheptulose 7-phosphate  (cytosol)
   Genes: WP_006037357.1 or (WP_006036521.1 and WP_083814050.1)

3. Transketolase, EC 2.2.1.1
   D-Erythrose 4-phosphate + D-Xylulose 5-phosphate <=> D-Fructose 6-phosphate + Glyceraldehyde 3-phosphate  (cytosol)
   Genes: WP_006037357.1 or (WP_006036521.1 and WP_083814050.1)

4. Phosphofructokinase (s7p), EC 2.7.1.11
   ATP + Sedoheptulose 7-phosphate => ADP + H+ + Sedoheptulose 1,7-bisphosphate  (cytosol)
   Genes: WP_006036180.1

5. Sedoheptulose 1,7-bisphosphate D-glyceraldehyde-3-phosphate-lyase, EC 4.1.2.13
   Sedoheptulose 1,7-bisphosphate <=> Dihydroxyacetone phosphate + D-Erythrose 4-phosphate  (cytosol)

6. Glucose 6-phosphate dehydrogenase, EC 1.1.1.49
   D-Glucose 6-phosphate + NADP+ <=> 6-phospho-D-glucono-1,5-lactone + H+ + NADPH  (cytosol)
   Genes: WP_006037412.1

7. 6-phosphogluconolactonase, EC 3.1.1.31
   6-phospho-D-glucono-1,5-lactone + H2O => 6-Phospho-D-gluconate + H+  (cytosol)
   Genes: WP_006037147.1 or WP_006037859.1

8. Phosphogluconate dehydrogenase, EC 1.1.1.44
   6-Phospho-D-gluconate + NADP+ => CO2 + NADPH + D-Ribulose 5-phosphate  (cytosol)
   Genes: WP_006036425.1 or WP_006037330.1

9. Ribulose 5-phosphate 3-epimerase, EC 5.1.3.1
   D-Ribulose 5-phosphate <=> D-Xylulose 5-phosphate  (cytosol)
   Genes: WP_006036487.1

10. Ribose-5-phosphate isomerase, EC 5.3.1.6
   Alpha-D-Ribose 5-phosphate <=> D-Ribulose 5-phosphate  (cytosol)
   Genes: WP_006039437.1 or WP_006040086.1

11. Glucose 6 phosphate isomerase, EC 5.3.1.9
   D-Glucose 6-phosphate <=> Beta D glucose 6 phosphate  (cytosol)
   Genes: WP_006037354.1

Subsystem: Pentose phosphate pathway